A KEGG organism pathway
Organism: Mycoplasma haemofelis Langford 1 (Prokaryotes > Bacteria > Mycoplasmatota > Mycoplasma)
Genes are placed on KEGG's reference pathway by orthology. The organism may not use every step.
Only part of this genome's gene assignments is listed here.

Genes:
rpoA (HF1_14360): DNA-directed RNA polymerase subunit alpha [K03040; EC 2.7.7.6]
rpoB (HF1_14710): DNA-directed RNA polymerase subunit beta [K03043; EC 2.7.7.6]
rpoC (HF1_14700): DNA-directed RNA polymerase subunit beta' [K03046; EC 2.7.7.6]
rpoE (HF1_00950): DNA-directed RNA polymerase subunit delta [K03048]

The pathway described above: RNA polymerase - Mycoplasma haemofelis Langford 1
KEGG pathway mha03020
Class: Genetic Information Processing > Transcription
